# Herpes simplex virus 1 infection - Caloenas nicobarica (Nicobar pigeon)
KEGG pathway cnic05168
Organism: Caloenas nicobarica (Nicobar pigeon) (Eukaryotes > Animals > Birds > other Neoaves)
Genes are placed on KEGG's reference pathway by orthology. The organism may not use every step.
Only part of this genome's gene assignments is listed here.
Class: Human Diseases > Infectious disease: viral

Interactions and regulation (reference wiring, genes placed by orthology):
  Key: -> activation, -| inhibition, => induced expression, =| repressed expression, --- binding, -+- dissociation, ..> indirect effect, -/- lost interaction, ... state change.
  TNFRSF14 -> TRAF2/TRAF5
  TRAF2/TRAF5 ..> CHUK/IKBKB/IKBKG (phosphorylation)
  CHUK/IKBKB/IKBKG phosphorylates NFKBIA
  the complex of ITGA5 + ITGB3 -> SRC
  SRC -> SYK
  SYK -> CARD9
  135999941 [TLR2] -> MYD88
  MYD88 -> the complex of IRAK4 + TRAF6
  the complex of IRAK4 + TRAF6 -> CHUK; the complex of TAB1/TAB2 + MAP3K7
  the complex of TAB1/TAB2 + MAP3K7 -> CHUK/IKBKB/IKBKG
  CHUK -> IRF7
  IRF7 => 136002463 [IFNA]
  NFKB1 => BIRC2; NFKB1
  C3 --- C5; CFP
  TLR3 -> TICAM1
  TICAM1 -> the complex of IRAK4 + TRAF6
  NFKB1 => 135998428 [IL1B]; 135995724 [CCL5]; IL6; IL12A/IL12B/135988739 [IL12B]
  RIGI -> MAVS
  MAVS -> the complex of IRAK4 + TRAF6; TRAF3
  TRAF3 -> the complex of IKBKE + TBK1
  the complex of IKBKE + TBK1 -> IRF7 (phosphorylation)
  IFIH1 -> MAVS
  CGAS -> Cyclic GMP-AMP
  TBK1 -> IRF7
  EIF2AK2 phosphorylates EIF2S1
  PPP1CB/PPP1CA/PPP1CC -| EIF2S1 (dephosphorylation)
  2-5A -> RNASEL
  136002463 [IFNA] -> IFNAR1/135996283 [IFNAR2]
  IFNAR1/135996283 [IFNAR2] --- JAK1/TYK2
  JAK1/TYK2 -> STAT1/STAT2 (phosphorylation)
  STAT1/STAT2 => EIF2AK2
  IFNG -> IFNGR1/IFNGR2
  IFNGR1/IFNGR2 --- JAK1/JAK2
  JAK1/JAK2 -> STAT1 (phosphorylation)
  STAT1 => EIF2AK2
  SOCS3 -| JAK1/TYK2
  TAP2/136000799 [ABCB2] --- the complex of PDIA3 + CALR3/CALR
  the complex of PDIA3 + CALR3/CALR --- 136000842 [MHC1]
  136000842 [MHC1] --- B2M
  SRPK1 -> SRSF1 group (SRSF1, SRSF2, SRSF3, SRSF5, SRSF6, SRSF4, SRSF7, 135989241 [SRSF4_5_6], 135987634 [SRSF7]) (phosphorylation)
  SRSF1 group -/- NXF1
  PIK3CB group (PIK3CB, PIK3CA, PIK3CD, PIK3R2, PIK3R1, PIK3R3) -> Phosphatidylinositol-3,4,5-trisphosphate
  Phosphatidylinositol-3,4,5-trisphosphate -> AKT3/AKT1/AKT2
  AKT3/AKT1/AKT2 -| the complex of TSC1 + TSC2
  the complex of TSC1 + TSC2 -| RHEB
  RHEB -> MTOR
  MTOR -| EIF4EBP1
  FASLG -> FAS
  FAS -> FADD
  TNFRSF1A -> TRADD (indirect effect)
  TRADD -> FADD
  BID -> BAK1
  BAK1 -> 135985365 [CYC]
  135985365 [CYC] -> CASP9
  CASP9 -> CASP3
  BCL2 -| BAK1
  APAF1 -> CASP9

Genes:
  PIK3CB (135991326): phosphatidylinositol-4,5-bisphosphate 3-kinase catalytic subunit alpha/beta/delta [K00922; EC 2.7.1.153]
  PIK3CA (135991656): phosphatidylinositol-4,5-bisphosphate 3-kinase catalytic subunit alpha/beta/delta [K00922; EC 2.7.1.153]
  PIK3CD (135997453): phosphatidylinositol-4,5-bisphosphate 3-kinase catalytic subunit alpha/beta/delta [K00922; EC 2.7.1.153]
  RNASEL (135996780): ribonuclease L [K01165]
  APAF1 (135989323): apoptotic protease-activating factor [K02084]
  BCL2 (135986127): apoptosis regulator Bcl-2 [K02161]
  CASP3 (135987913): caspase 3 [K02187; EC 3.4.22.56]
  DAXX (136000770): death-associated protein 6 [K02308]
  FADD (135989373): FAS-associated death domain protein [K02373]
  NFKB1 (135988769): nuclear factor NF-kappa-B p105 subunit [K02580]
  PIK3R2 (135999029): phosphoinositide-3-kinase regulatory subunit alpha/beta/delta [K02649]
  PIK3R1 (136001334): phosphoinositide-3-kinase regulatory subunit alpha/beta/delta [K02649]
  PIK3R3 (136001359): phosphoinositide-3-kinase regulatory subunit alpha/beta/delta [K02649]
  TNFRSF1A (136003195): tumor necrosis factor receptor superfamily member 1A [K03158]
  TRADD (135991987): tumor necrosis factor receptor type 1-associated DEATH domain protein [K03171]
  TRAF2 (135996660): TNF receptor-associated factor 2 [K03173; EC 2.3.2.27]
  TRAF3 (135989200): TNF receptor-associated factor 3 [K03174]
  TRAF6 (135989176): TNF receptor-associated factor 6 [K03175; EC 2.3.2.27]
  EIF2S1 (135989189): translation initiation factor 2 subunit 1 [K03237]
  EIF2B1 (135995319): translation initiation factor eIF-2B subunit alpha [K03239]
  EIF2B5 (135991648): translation initiation factor eIF-2B subunit epsilon [K03240]
  EIF2B3 (136002008): translation initiation factor eIF-2B subunit gamma [K03241]
  EIF2B4 (135987808): translation initiation factor eIF-2B subunit delta [K03680]
  EIF2B2 (135988988): translation initiation factor eIF-2B subunit beta [K03754]
  C3 (136000924): complement component 3 [K03990]
  C5 (135996472): complement component 5 [K03994]
  FASLG (135996864): tumor necrosis factor ligand superfamily member 6 [K04389]
  FAS (135990937): tumor necrosis factor receptor superfamily member 6 [K04390]
  CASP9 (135997377): caspase 9 [K04399; EC 3.4.22.62]
  TAB1 (135984589): TAK1-binding protein 1 [K04403]
  TAB2 (135986450): TAK1-binding protein 2 [K04404]
  MAP3K7 (135986744): mitogen-activated protein kinase kinase kinase 7 [K04427; EC 2.7.11.25]
  JAK2 (136001424): Janus kinase 2 [K04447; EC 2.7.10.2]
  AKT3 (135987259): RAC serine/threonine-protein kinase [K04456; EC 2.7.11.1]
  AKT1 (135989099): RAC serine/threonine-protein kinase [K04456; EC 2.7.11.1]
  AKT2 (136001055): RAC serine/threonine-protein kinase [K04456; EC 2.7.11.1]
  CHUK (135990704): inhibitor of nuclear factor kappa-B kinase subunit alpha [K04467; EC 2.7.11.10]
  135998428: interleukin 1 beta [K04519]
  BCL2L1 (135994771): Bcl-2-like 1 (apoptosis regulator Bcl-X) [K04570]
  IFNG (135999342): interferon gamma [K04687]
  SOCS3 (135995909): suppressor of cytokine signaling 3 [K04696]
  BID (135998073): BH3 interacting domain death agonist [K04726]
  MYD88 (135986186): myeloid differentiation primary response protein MyD88 [K04729]
  IRAK4 (135990003): interleukin-1 receptor-associated kinase 4 [K04733; EC 2.7.11.1]
  NFKBIA (135989276): NF-kappa-B inhibitor alpha [K04734]
  IFNAR1 (135990941): interferon receptor 1 [K05130]
  135996283: interferon receptor 2 [K05131]
  IFNGR1 (135986853): interferon gamma receptor 1 [K05132]
  IFNGR2 (135997943): interferon gamma receptor 2 [K05133]
  TNFRSF14 (135997510): tumor necrosis factor receptor superfamily member 14 [K05152]
  TLR3 (135987977): toll-like receptor 3 [K05401]
  IL6 (135985971): interleukin 6 [K05405]
  IL12A (135991701): interleukin 12A [K05406]
  TBK1 (135987948): TANK-binding kinase 1 [K05410; EC 2.7.11.10]
  136002463: interferon alpha [K05414]
  135988739: interleukin 12B [K05425]
  IL12B (135994063): interleukin 12B [K05425]
  136000799: ATP-binding cassette, subfamily B (MDR/TAP), member 2 [K05653; EC 7.4.2.14]
  TAP2 (136000766): ATP-binding cassette, subfamily B (MDR/TAP), member 3 [K05654; EC 7.4.2.14]
  SRC (135994674): tyrosine-protein kinase Src [K05704; EC 2.7.10.2]
  TICAM1 (135999000): toll-like receptor adapter molecule 1 [K05842]
  SYK (136001935): spleen tyrosine kinase [K05855; EC 2.7.10.2]
  NECTIN1 (135998897): poliovirus receptor-related protein 1 [K06081]
  PPP1CB (135986734): serine/threonine-protein phosphatase PP1 catalytic subunit [K06269; EC 3.1.3.16]
  PPP1CA (135989446): serine/threonine-protein phosphatase PP1 catalytic subunit [K06269; EC 3.1.3.16]
  PPP1CC (135995121): serine/threonine-protein phosphatase PP1 catalytic subunit [K06269; EC 3.1.3.16]
  ITGA5 (136000432): integrin alpha 5 [K06484]
  ITGB3 (135997940): integrin beta 3 [K06493]
  CD74 (135993823): CD74 antigen [K06505]
  136000842: MHC class I antigen [K06751]
  MTOR (135997326): serine/threonine-protein kinase mTOR [K07203; EC 2.7.11.1]
  EIF4EBP1 (135998490): eukaryotic translation initiation factor 4E binding protein 1 [K07205]
  TSC1 (135996422): tuberous sclerosis 1 [K07206]
  TSC2 (135994588): tuberous sclerosis 2 [K07207]
  RHEB (135985250): Ras homolog enriched in brain [K07208]
  IKBKB (135998531): inhibitor of nuclear factor kappa-B kinase subunit beta [K07209; EC 2.7.11.10]
  IKBKG (135999630): inhibitor of nuclear factor kappa-B kinase subunit gamma [K07210]
  IKBKE (135997042): inhibitor of nuclear factor kappa-B kinase subunit epsilon [K07211; EC 2.7.11.10]
  PTPN11 (135995222): tyrosine-protein phosphatase non-receptor type 11 [K07293; EC 3.1.3.48]
  135997365: tyrosine-protein phosphatase non-receptor type 11 [K07293; EC 3.1.3.48]
  B2M (135992527): beta-2-microglobulin [K08055]
  PDIA3 (135992730): protein disulfide-isomerase A3 [K08056; EC 5.3.4.1]
  CALR3 (135999288): calreticulin [K08057]
  CALR (136002703): calreticulin [K08057]
  135985365: cytochrome c [K08738]
  POU2F1 (135990252): POU domain transcription factor, class 2 [K09364]
  POU2F3 (135998814): POU domain transcription factor, class 2 [K09364]
  IRF7 (135989385): interferon regulatory factor 7 [K09447]
  TRAF5 (135986992): TNF receptor-associated factor 5 [K09849]
  135992532: protein PML-like [K10054; EC 2.3.2.-]
  135999941: toll-like receptor 2 [K10159]
  JAK1 (136001466): Janus kinase 1 [K11217; EC 2.7.10.2]
  TYK2 (136000930): non-receptor tyrosine-protein kinase TYK2 [K11219; EC 2.7.10.2]
  STAT1 (135990085): signal transducer and activator of transcription 1 [K11220]
  STAT2 (136000433): signal transducer and activator of transcription 2 [K11221]
  135995724: C-C motif chemokine 5 [K12499]
  RIGI (136001423): ATP-dependent RNA helicase DDX58 [K12646; EC 5.6.2.6]
  IFIH1 (135990109): interferon-induced helicase C domain-containing protein 1 [K12647; EC 5.6.2.6]
  MAVS (135988106): mitochondrial antiviral-signaling protein [K12648]
  CARD9 (135996469): caspase recruitment domain-containing protein 9 [K12794]
  ALYREF (135996172): THO complex subunit 4 [K12881]
  SRSF1 (135995810): serine/arginine-rich splicing factor 1 [K12890]
  SRSF2 (135995914): serine/arginine-rich splicing factor 2/8 [K12891]
  SRSF3 (135997050): serine/arginine-rich splicing factor 3 [K12892]
  135989241: serine/arginine-rich splicing factor 4/5/6 [K12893]
  SRSF5 (135989923): serine/arginine-rich splicing factor 4/5/6 [K12893]
  SRSF6 (135994775): serine/arginine-rich splicing factor 4/5/6 [K12893]
  SRSF4 (135997745): serine/arginine-rich splicing factor 4/5/6 [K12893]
  SRSF7 (135987038): serine/arginine-rich splicing factor 7 [K12896]
  135987634: serine/arginine-rich splicing factor 7 [K12896]
  BAK1 (135996996): Bcl-2 homologous antagonist/killer [K14021]
  NXF1 (136000371): nuclear RNA export factor [K14284]
  135999638: host cell factor 1 [K14966]
  SRPK1 (135996970): serine/threonine-protein kinase SRPK1 [K15409; EC 2.7.11.1]
  CFP (135999650): complement factor properdin [K15412]
  BIRC2 (136001727): baculoviral IAP repeat-containing protein 2/3 [K16060]
  EIF2AK2 (135986739): eukaryotic translation initiation factor 2-alpha kinase 2 [K16195; EC 2.7.11.1]
  CGAS (135987482): cyclic GMP-AMP synthase [K17834; EC 2.7.7.86]
  HCFC2 (136002098): host cell factor 2 [K27390]
  TAPBPL (135985248): tapasin-related protein [K28445]
